One subsystem of EMBL GEMs Hyphomicrobium facile DSM 1565, a genome-scale metabolic model of Hyphomicrobium facile DSM 1565: 14 reactions and 2 genes.
The model file names no subsystems; reactions are grouped by the subsystem or pathway that their identifiers have in BiGG, VMH, KEGG or MetaCyc, so a group may be only a fragment of its pathway.

- CoA + C10:0-Medium-chain length Polyhydroxyalkanoate. -> (R)-Hydroxydecanoyl-CoA + Medium-chain length Polyhydroxyalkanoate growing. in the cytosol. DPHAPC100, encoded by WP_092866513.1.
- (R)-Hydroxydecanoyl-CoA + Medium-chain length Polyhydroxyalkanoate growing. -> CoA + C10:0-Medium-chain length Polyhydroxyalkanoate. in the cytosol. PHAPC100, encoded by WP_092866782.1.
- (R)-3-Hydroxydodecanoyl-CoA + Medium-chain length Polyhydroxyalkanoate growing. -> CoA + C12:0-Medium-chain length Polyhydroxyalkanoate. in the cytosol. PHAPC120, encoded by WP_092866782.1.
- CoA + C12:0-Medium-chain length Polyhydroxyalkanoate. -> (R)-3-Hydroxydodecanoyl-CoA + Medium-chain length Polyhydroxyalkanoate growing. in the cytosol. DPHAPC120, encoded by WP_092866513.1.
- (R)-Hydroxydodecanoyl-5-en-CoA + Medium-chain length Polyhydroxyalkanoate growing. -> CoA + C12:1-Medium-chain length Polyhydroxyalkanoate. in the cytosol. PHAPC121, encoded by WP_092866782.1.
- CoA + C12:1-Medium-chain length Polyhydroxyalkanoate. -> (R)-Hydroxydodecanoyl-5-en-CoA + Medium-chain length Polyhydroxyalkanoate growing. in the cytosol. DPHAPC121, encoded by WP_092866513.1.
- (R)-3-hydroxytetradecanoyl-coa + Medium-chain length Polyhydroxyalkanoate growing. -> CoA + C14:0-Medium-chain length Polyhydroxyalkanoate. in the cytosol. PHAPC140, encoded by WP_092866782.1.
- CoA + C14:0-Medium-chain length Polyhydroxyalkanoate. -> (R)-3-hydroxytetradecanoyl-coa + Medium-chain length Polyhydroxyalkanoate growing. in the cytosol. DPHAPC140, encoded by WP_092866513.1.
- (R)-3-hydroxy-cis-myristol-7-eoyl-CoA + Medium-chain length Polyhydroxyalkanoate growing. -> CoA + C14:1-Medium-chain length Polyhydroxyalkanoate. in the cytosol. PHAPC141, encoded by WP_092866782.1.
- CoA + C14:1-Medium-chain length Polyhydroxyalkanoate. -> (R)-3-hydroxy-cis-myristol-7-eoyl-CoA + Medium-chain length Polyhydroxyalkanoate growing. in the cytosol. DPHAPC141, encoded by WP_092866513.1.
- (R)-Hydroxyhexanoyl-CoA + Medium-chain length Polyhydroxyalkanoate growing. -> CoA + C6:0-Medium-chain length Polyhydroxyalkanoate in the cytosol. PHAPC60, encoded by WP_092866782.1.
- CoA + C6:0-Medium-chain length Polyhydroxyalkanoate -> (R)-Hydroxyhexanoyl-CoA + Medium-chain length Polyhydroxyalkanoate growing. in the cytosol. DPHAPC60, encoded by WP_092866513.1.
- (R)-Hydroxyoctanoyl-CoA + Medium-chain length Polyhydroxyalkanoate growing. -> CoA + C8:0-Medium-chain length Polyhydroxyalkanoate. in the cytosol. PHAPC80, encoded by WP_092866782.1.
- CoA + C8:0-Medium-chain length Polyhydroxyalkanoate. -> (R)-Hydroxyoctanoyl-CoA + Medium-chain length Polyhydroxyalkanoate growing. in the cytosol. DPHAPC80, encoded by WP_092866513.1.

Genes: WP_092866513.1, WP_092866782.1

Subsystem: PHAs Metabolism